# Protein homeostasis > autophagy > nucleation complexes > auxiliary ATG6-stability component TRAF1

Organism: Ananas comosus
Source: MapMan bin assignment (PLAZA 5.0)

Genes assigned to this bin (1):
- Aco017410

Identifier: 19.3.2.3
Parent bin: Protein homeostasis > autophagy > nucleation complexes
